Valine, leucine and isoleucine degradation in Ferroplasma acidarmanus Fer1
Subsystem of KBase model GCF_000152265.2, a genome-scale metabolic model of Ferroplasma acidarmanus Fer1. It holds 17 reactions and 13 genes.
The model file names no subsystems; reactions are grouped by the subsystem or pathway that their identifiers have in BiGG, VMH, KEGG or MetaCyc, so a group may be only a fragment of its pathway.

1. (2S,3S)-3-hydroxy-2-methylbutanoyl-CoA:NAD+ oxidoreductase, EC 1.1.1.178, 1.1.1.35
   NAD + 2-methyl-3-hydroxy-butyryl-CoA <-> NADH + H+ + 2-Methylacetoacetyl-CoA  (cytosol)
   Genes: FACI_RS08850 and FACI_RS07635 and FACI_RS08730
   KEGG R04203

2. acetyl-CoA:propanoyl-CoA 2-C-acetyltransferase, EC 2.3.1.16, 2.3.1.9
   Acetyl-CoA + Propionyl-CoA <-> CoA + 2-Methylacetoacetyl-CoA  (cytosol)
   Genes: FACI_RS01615 and FACI_RS07645 and FACI_RS03255 and FACI_RS05095 and FACI_RS01600
   KEGG R00927

3. (S)-3-Hydroxyisobutyryl-CoA hydro-lyase, EC 4.2.1.17
   H2O + Methacrylyl-CoA <-> (S)-3-Hydroxyisobutyryl-CoA  (cytosol)
   Genes: FACI_RS01775 and FACI_RS01855
   KEGG R04224

4. (2S,3S)-3-Hydroxy-2-methylbutanoyl-CoA hydro-liase, EC 4.2.1.17
   2-methyl-3-hydroxy-butyryl-CoA <-> H2O + Tiglyl-CoA  (cytosol)
   Genes: FACI_RS01855 and FACI_RS01775
   KEGG R04204

5. (R)-Methylmalonyl-CoA CoA-carbonylmutase, EC 5.4.99.2
   L-methylmalonyl-CoA <-> Succinyl-CoA  (cytosol)
   Genes: FACI_RS06430
   KEGG R00833

6. L-Valine:NAD+ oxidoreductase(deaminating), EC 1.4.1.-, 1.4.1.23, 1.4.1.9
   NADH + NH3 + H+ + 3-Methyl-2-oxobutanoate -> H2O + NAD + L-Valine  (cytosol)
   KEGG R01434

7. L-leucine:NAD+ oxidoreductase(deaminating), EC 1.4.1.9
   NADH + NH3 + H+ + 4MOP -> H2O + NAD + L-Leucine  (cytosol)
   KEGG R01088

8. (S)-3-Hydroxy-3-methylglutaryl-CoA hydro-lyase (trans-3-methylglutaconyl-CoA-forming), EC 4.2.1.18
   HMG-CoA -> H2O + 3-Methylglutaconyl-CoA  (cytosol)
   KEGG R02085

9. 3-Methylcrotonoyl-CoA:carbon-dioxide ligase (ADP-forming), EC 6.4.1.4
   ADP + Phosphate + H+ + 3-Methylglutaconyl-CoA -> ATP + H2CO3 + Dimethylacryloyl-CoA  (cytosol)
   KEGG R04138

10. 3-Methylbutanoyl-CoA:(acceptor) 2,3-oxidoreductase, EC 1.3.8.4, 1.3.99.10, 1.3.99.3
   FADH2 + Dimethylacryloyl-CoA -> FAD + H+ + Isovaleryl-CoA  (cytosol)
   Genes: FACI_RS03260
   KEGG R04095

11. rxn07431, EC 1.2.4.4
   Lipoamide + 2-Methyl-1-hydroxypropyl-TPP <-> TPP + S-(2-Methylpropionyl)-dihydrolipoamide  (cytosol)
   Genes: FACI_RS01840
   KEGG R07600

12. rxn07434, EC 1.2.4.4
   TPP + H+ + 3MOP -> CO2 + 2-Methyl-1-hydroxybutyl-TPP  (cytosol)
   Genes: FACI_RS01840
   KEGG R07603

13. rxn07435, EC 1.2.4.4
   Lipoamide + 2-Methyl-1-hydroxybutyl-TPP <-> TPP + S-(2-Methylbutanoyl)-dihydrolipoamide-E  (cytosol)
   Genes: FACI_RS01840
   KEGG R07604

14. rxn07433, EC 1.2.4.4
   Lipoamide + 3-Methyl-1-hydroxybutyl-TPP <-> TPP + S-(3-Methylbutanoyl)-dihydrolipoamide-E  (cytosol)
   Genes: FACI_RS01840
   KEGG R07602

15. rxn07430, EC 1.2.4.4
   TPP + H+ + 3-Methyl-2-oxobutanoate -> CO2 + 2-Methyl-1-hydroxypropyl-TPP  (cytosol)
   Genes: FACI_RS01840
   KEGG R07599

16. rxn07432, EC 1.2.4.4
   TPP + H+ + 4MOP -> CO2 + 3-Methyl-1-hydroxybutyl-TPP  (cytosol)
   Genes: FACI_RS01840
   KEGG R07601

17. (S)-2-methylbutanoyl-CoA:enzyme N6-(dihydrolipoyl)lysine S-(2-methylbutanoyl)transferase, EC 2.3.1.168
   CoA + S-(2-Methylbutanoyl)-dihydrolipoamide-E -> Dihydrolipoamide + 2-Methylbutyryl-CoA  (cytosol)
   KEGG R03174